Organism: Natrinema longum. Proteins placed by automatic annotation (unreviewed entries).

Other members. Genes: J0X27_17515 (A0A8A2U999), J0X27_02060 (A0A8A2UB05)

Pathway: fatty acid beta-oxidation (lipid metabolism) in Natrinema longum.
